C5-Branched dibasic acid metabolism - Auritidibacter sp. NML130574
KEGG pathway aul00660
Organism: Auritidibacter sp. NML130574 (Prokaryotes > Bacteria > Actinomycetota > Auritidibacter)
Derived from the reference map by orthology, which does not show that the pathway is active here.
Only part of this genome's gene assignments is listed here.
Class: Metabolism > Carbohydrate metabolism

[Isoleucine biosynthesis, pyruvate => 2-oxobutanoate (module M00535, partly present)]
1) Pyruvate => (R)-2-Methylmalate. Reaction R07399.
2) (R)-2-Methylmalate <=> 2-Methylmaleate. (R)-2-Methylmalate <=> 2-Methylmaleate + H2O (R03896, EC 4.2.1.35). Catalysed by 3-isopropylmalate/(R)-2-methylmalate dehydratase large subunit: leuC (DCC27_001975); 3-isopropylmalate/(R)-2-methylmalate dehydratase small subunit: leuD (DCC27_001980).
3) 2-Methylmaleate <=> D-erythro-3-Methylmalate. 2-Methylmaleate + H2O <=> D-erythro-3-Methylmalate (R03898, EC 4.2.1.35). Catalysed by 3-isopropylmalate/(R)-2-methylmalate dehydratase large subunit: leuC; 3-isopropylmalate/(R)-2-methylmalate dehydratase small subunit: leuD.
4) D-erythro-3-Methylmalate <=> 2-Oxobutanoate. 2-Oxobutanoate + CO2 + NADH + H+ <=> D-erythro-3-Methylmalate + NAD+ (R00994, EC 1.1.1.85). Catalysed by 3-isopropylmalate dehydrogenase: DCC27_001935.

[Further reactions]
* Pyruvate => (S)-2-Acetolactate. (S)-2-Acetolactate + CO2 <=> 2 Pyruvate (R00226, EC 2.2.1.6). Catalysed by acetolactate synthase I/II/III large subunit: DCC27_001910, DCC27_010285, DCC27_010730; acetolactate synthase I/III small subunit: DCC27_001915.
* Itaconate <=> Itaconyl-CoA. ATP + Itaconate + CoA <=> ADP + Orthophosphate + Itaconyl-CoA (R02404, EC 6.2.1.5). Catalysed by succinyl-CoA synthetase alpha subunit: DCC27_007015; succinyl-CoA synthetase beta subunit: DCC27_007020.
